Chorismate biosynthesis in Oceaniferula marina

Class: Metabolic intermediate biosynthesis. Proteins placed by automatic annotation (unreviewed entries).

Sub-pathway: chorismate from D-erythrose 4-phosphate and phosphoenolpyruvate
Step 1 of 7: 3-deoxy-7-phosphoheptulonate synthase (EC 2.5.1.54). Genes: HW115_03575 (A0A851GB81), HW115_15165 (A0A851GM97)
  D-erythrose 4-phosphate + phosphoenolpyruvate + H2O = 7-phospho-2-dehydro-3-deoxy-D-arabino-heptonate + phosphate [RHEA:14717]
Step 2 of 7: 3-dehydroquinate synthase (EC 4.2.3.4). Genes: aroB (HW115_13620, A0A851GH14)
  7-phospho-2-dehydro-3-deoxy-D-arabino-heptonate = 3-dehydroquinate + phosphate [RHEA:21968]
Step 4 of 7: shikimate dehydrogenase (NADP(+)) (EC 1.1.1.25). Genes: aroE (HW115_06220, A0A851GJB5)
  shikimate + NADP(+) = 3-dehydroshikimate + NADPH + H(+) [RHEA:17737]
Step 5 of 7: shikimate kinase (EC 2.7.1.71). Genes: aroK (HW115_03220, A0A851GH86)
  shikimate + ATP = 3-phosphoshikimate + ADP + H(+) [RHEA:13121]
Step 6 of 7: 3-phosphoshikimate 1-carboxyvinyltransferase (EC 2.5.1.19). Genes: aroA (HW115_01920, A0A851GF35)
  3-phosphoshikimate + phosphoenolpyruvate = 5-O-(1-carboxyvinyl)-3-phosphoshikimate + phosphate [RHEA:21256]
Step 7 of 7: chorismate synthase (EC 4.2.3.5). Genes: aroC (HW115_14000, A0A851GIH2)
  5-O-(1-carboxyvinyl)-3-phosphoshikimate = chorismate + phosphate [RHEA:21020]
